Organism: Rattus norvegicus (translated from human by orthology)
Evidence: text mining, prediction, high-throughput screens or automatic expansion of pathway diagrams; not curated as such by hand

Text-mined or predicted regulation:
1. A0A8I5ZMQ8 regulates transcription of [this gene product] [PAZAR, DoRothEA confidence D; PMID 20219941]
2. E2f4 regulates transcription of [this gene product] [PAZAR, DoRothEA confidence D; PMID 21247883]
3. Transcription factors without a cited paper, each regulates transcription of [this gene product]: Egr1, Foxp1 [PAZAR, DoRothEA confidence D]; Zbtb7a [ReMap, DoRothEA confidence D]

Target: Ttll10
Identifier: A0A0H2UI23